Organism: Gracilibacillus dipsosauri. Proteins placed by automatic annotation (unreviewed entries).

Sub-pathway: CTP from cytidine
Step 1 of 3: uridine/cytidine kinase (EC 2.7.1.48). Genes: udk (DLJ74_08065, A0A317KYH3)
  cytidine + ATP = CMP + ADP + H(+) [RHEA:24674]
  uridine + ATP = UMP + ADP + H(+) [RHEA:16825]

Pathway: CTP biosynthesis via salvage pathway (pyrimidine metabolism) in Gracilibacillus dipsosauri.
